Entner-Doudoroff pathway in Thermocatellispora tengchongensis

Class: Carbohydrate metabolism. Proteins placed by automatic annotation (unreviewed entries).

Member: phosphogluconate dehydratase (EC 4.2.1.12). Genes: edd (HNP84_001776, A0A840P2A4)
  6-phospho-D-gluconate = 2-dehydro-3-deoxy-6-phospho-D-gluconate + H2O [RHEA:17277]
